Glycogen biosynthesis in Corynebacterium deserti GIMN1.010

Class: Glycan biosynthesis. Proteins placed by automatic annotation (unreviewed entries).

Member: glucose-1-phosphate adenylyltransferase (EC 2.7.7.27). Genes: glgC (CDES_05410, A0A0M3Q9E2)
  alpha-D-glucose 1-phosphate + ATP + H(+) = ADP-alpha-D-glucose + diphosphate [RHEA:12120]
Other members. Genes: glgB (CDES_05950, A0A0M4CXG8)
